A KEGG organism pathway
Organism: Methanothermobacter marburgensis (Prokaryotes > Archaea > Methanobacteriota > Methanothermobacter)
The steps and any description are KEGG's general ones. This genome's genes are matched to them by orthology.

## Reactions
1,4-Dihydroxy-2-naphthoate + all-trans-Polyprenyl diphosphate => Demethylmenaquinol. all-trans-Polyprenyl diphosphate + 1,4-Dihydroxy-2-naphthoate <=> Demethylmenaquinol + Diphosphate + CO2 (R10757, EC 2.5.1.74). Catalysed by 1,4-dihydroxy-2-naphthoate polyprenyltransferase: MTBMA_c03750.
4-Hydroxy-3-polyprenylbenzoate => 2-Polyprenylphenol. 2-Polyprenylphenol + CO2 <=> 4-Hydroxy-3-polyprenylbenzoate (R04985, EC 4.1.1.98). Catalysed by flavin prenyltransferase: MTBMA_c05970.
Phylloquinone => Phylloquinol. Phylloquinone + NADH + H+ <=> Phylloquinol + NAD+ (R03816, EC 1.6.5.2). Catalysed by NAD(P)H dehydrogenase (quinone): MTBMA_c07320.
Menaquinone => Menaquinol. Menaquinone + H+ + NADH <=> Menaquinol + NAD+ (R02964, EC 1.6.5.2). Catalysed by NAD(P)H dehydrogenase (quinone): MTBMA_c07320.

## Compounds on the reference map, across all species
L-Tyrosine; 4-Hydroxybenzoate; p-Coumaroyl-CoA; Chorismate; Geranyl diphosphate; Geranylgeranyl diphosphate; Ubiquinol; trans-Cinnamate; Homogentisate; 4-Coumarate; Menaquinone; Isochorismate; 3-(4-Hydroxyphenyl)pyruvate; Phylloquinone; alpha-Tocopherol; gamma-Tocopherol; 2-Succinylbenzoate; 4-Hydroxybenzoyl-CoA; 2-Succinylbenzoyl-CoA; Phylloquinol; 1,4-Dihydroxy-2-naphthoate; (R)-3-(4-Hydroxyphenyl)lactate; 4-(beta-D-Glucosyloxy)benzoate; all-trans-Nonaprenyl diphosphate; Phytyl diphosphate; 2-Polyprenylphenol; (1R,6R)-6-Hydroxy-2-succinylcyclohexa-2,4-diene-1-carboxylate; Menaquinol; all-trans-Polyprenyl diphosphate; 4-Hydroxy-3-polyprenylbenzoate; Vitamin K1 epoxide; Spirodilactone; Geranylhydroquinone; 2-Phytyl-1,4-naphthoquinone; delta-Tocopherol; beta-Tocopherol; alpha-Tocotrienol; beta-Tocotrienol; gamma-Tocotrienol; delta-Tocotrienol; 1,4-Dihydroxy-2-naphthoyl-CoA; 2-Methyl-6-phytylquinol; 2,3-Dimethyl-5-phytylquinol; 2-Succinyl-5-enolpyruvyl-6-hydroxy-3-cyclohexene-1-carboxylate; Plastoquinol-9; Futalosine; Dehypoxanthine futalosine; Cyclic dehypoxanthine futalosine; 1,4-Dihydroxy-6-naphthoate; Shikonin; 2-Polyprenyl-6-hydroxyphenol; 2-Polyprenyl-6-methoxyphenol; 3,4-Dihydroxy-5-polyprenylbenzoate; 3-Methoxy-4-hydroxy-5-polyprenylbenzoate; 2-Methyl-6-solanyl-1,4-benzoquinol; Geranyl-hydroxybenzoate; 3''-Hydroxy-geranylhydroquinone; Deoxyshikonin; Dihydroechinofuran; Dihydroshikonofuran; Demethylmenaquinol; 2-Methoxy-6-all-trans-polyprenyl-1,4-benzoquinol; 5-Methoxy-2-methyl-3-(all-trans-polyprenyl)benzene-1,4-diol; 2,3-Epoxymenaquinone; 6-Geranylgeranyl-2-methylbenzene-1,4-diol; 6-Geranylgeranyl-2,3-dimethylbenzene-1,4-diol; 3-[(1-Carboxyvinyl)oxy]benzoate; 6-Amino-6-deoxyfutalosine; Demethylphylloquinol; 3-Demethylubiquinol; 2-Carboxy-1,4-naphthoquinone

This pathway is Ubiquinone and other terpenoid-quinone biosynthesis - Methanothermobacter marburgensis.
KEGG pathway mmg00130
Class: Metabolism > Metabolism of cofactors and vitamins

Ubiquinone (UQ), also called coenzyme Q, and plastoquinone (PQ) are electron carriers in oxidative phosphorylation and photosynthesis, respectively. The quinoid nucleus of ubiquinone is derived from the shikimate pathway; 4-hydroxybenzoate is directly formed from chorismate in bacteria, while it can be formed from either chorismate or tyrosine in yeast. The following biosynthesis of terpenoid moiety involves reactions of prenylation, decarboxylation, and three hydroxylations alternating with three methylations. The order of these reactions are somewhat different between bacteria and yeast. Phylloquinone (vitamin K1), menaquinone (vitamin K2), and tocopherol (vitamin E) are fat-soluble vitamins. Phylloquinone is a compound present in all photosynthetic plants serving as a cofactor for photosystem I-mediated electron transport. Menaquinone is an obligatory component of the electron-transfer pathway in bacteria.

## Related pathways
Oxidative phosphorylation; Phenylalanine, tyrosine and tryptophan biosynthesis; Terpenoid backbone biosynthesis
